Naphthalene degradation in Pantoea agglomerans MP2
Subsystem of AGORA2 Pantoea agglomerans MP2, a genome-scale metabolic model of Pantoea agglomerans MP2, version 2.01. It holds 3 reactions and 1 gene.
Reactions are grouped by the subsystem they have in other AGORA2 strains.

- 4-Hydroxymethylsalicylate + 2 H+ + NADH + O2 => 4-Hydroxymethylcatechol + CO2 + H2O + NAD+ in the cytoplasm. salicylate,NADH:oxygen oxidoreductase (EC 1.14.13.1), encoded by Pantoea_agglomerans_MP2__.RAST.CDS.2078.
- 2 H+ + m-Cresotic acid + NADH + O2 => 4-Methylcatechol + CO2 + H2O + NAD+ in the cytoplasm. salicylate,NADH:oxygen oxidoreductase (EC 1.14.13.1), encoded by Pantoea_agglomerans_MP2__.RAST.CDS.2078.
- 3-Methylsalicylate + 2 H+ + NADH + O2 => 3-Methylcatechol + CO2 + H2O + NAD+ in the cytoplasm. salicylate,NADH:oxygen oxidoreductase (EC 1.14.13.1), encoded by Pantoea_agglomerans_MP2__.RAST.CDS.2078.